Organism: Heliomicrobium gestii. Proteins placed by automatic annotation (unreviewed entries).

Sub-pathway: S-adenosylmethioninamine from S-adenosyl-L-methionine
Step 1 of 1: adenosylmethionine decarboxylase (EC 4.1.1.50). Genes: speH (GTO89_06260, A0A845LCI6), speD (GTO89_09085, A0A845LE35), speH (GTO89_09890, A0A845LEK7)
  S-adenosyl-L-methionine + H(+) = S-adenosyl 3-(methylsulfanyl)propylamine + CO2 [RHEA:15981]

Pathway: S-adenosylmethioninamine biosynthesis (amine and polyamine biosynthesis) in Heliomicrobium gestii.
